D-alanine biosynthesis in Anaerococcus octavius

Class: Amino-acid biosynthesis. Proteins placed by automatic annotation (unreviewed entries).

Sub-pathway: D-alanine from L-alanine
Step 1 of 1: alanine racemase (EC 5.1.1.1). Genes: alr (CYJ34_04140, A0A2I1MA71)
  L-alanine = D-alanine [RHEA:20249]
